Organism: Weissella cibaria. Proteins placed by automatic annotation (unreviewed entries).

Sub-pathway: ppGpp from GTP
Step 1 of 2: GTP diphosphokinase (EC 2.7.6.5). Genes: relA (QX99_01617, A0A0D1M9S6)
  GTP + ATP = guanosine 3'-diphosphate 5'-triphosphate + AMP [RHEA:22088]

Not placed at a step:
Other members. Genes: yjbM (QX99_00299, A0A0D1M2K9)

Pathway: ppGpp biosynthesis (purine metabolism) in Weissella cibaria.
